Pathway: Thiamine metabolism - Thermodesulfobacterium commune
KEGG pathway tcm00730
Organism: Thermodesulfobacterium commune (Prokaryotes > Bacteria > Thermodesulfobacteriota > Thermodesulfobacterium)
Derived from the reference map by orthology, which does not show that the pathway is active here.
Class: Metabolism > Metabolism of cofactors and vitamins

Thiamine biosynthesis, archaea, AIR (+ NAD+) => TMP/TPP (module M00896, complete in this genome):
1) Glycine + NAD+ => ADP-5-ethyl-4-methylthiazole-2-carboxylate. NAD+ + Glycine + Hydrogen sulfide <=> Nicotinamide + ADP-5-ethyl-4-methylthiazole-2-carboxylate + 3 H2O (R12026, EC 2.4.2.59). Catalysed by sulfide-dependent adenosine diphosphate thiazole synthase: HL41_01820.
2) ADP-5-ethyl-4-methylthiazole-2-carboxylate => 2-(2-Carboxy-4-methylthiazol-5-yl)ethyl phosphate. Reaction R10711. No gene is listed for this step.
3) New starting compound: Aminoimidazole ribotide => 4-Amino-2-methyl-5-(phosphooxymethyl)pyrimidine. Aminoimidazole ribotide + S-Adenosyl-L-methionine <=> 4-Amino-2-methyl-5-(phosphooxymethyl)pyrimidine + 5'-Deoxyadenosine + L-Methionine + Formate + CO (R03472, EC 4.1.99.17). Catalysed by phosphomethylpyrimidine synthase: HL41_06710.
4) 4-Amino-2-methyl-5-(phosphooxymethyl)pyrimidine => 4-Amino-5-hydroxymethyl-2-methylpyrimidine diphosphate. ATP + 4-Amino-2-methyl-5-(phosphooxymethyl)pyrimidine <=> ADP + 4-Amino-5-hydroxymethyl-2-methylpyrimidine diphosphate (R04509, EC 2.7.4.7). Catalysed by hydroxymethylpyrimidine/phosphomethylpyrimidine kinase: HL41_04090.
5) 4-Amino-5-hydroxymethyl-2-methylpyrimidine diphosphate + 2-(2-Carboxy-4-methylthiazol-5-yl)ethyl phosphate => Thiamin monophosphate. 4-Amino-5-hydroxymethyl-2-methylpyrimidine diphosphate + 2-(2-Carboxy-4-methylthiazol-5-yl)ethyl phosphate <=> Thiamin monophosphate + Diphosphate + CO2 (R10712, EC 2.5.1.3). Catalysed by thiamine-phosphate pyrophosphorylase: HL41_07235.
6) Thiamin monophosphate => Thiamin diphosphate. ATP + Thiamin monophosphate <=> ADP + Thiamin diphosphate (R00617, EC 2.7.4.16). Catalysed by thiamine-monophosphate kinase: HL41_03550.

Thiamine salvage pathway, HMP/HET => TMP (module M00899, partly present):
1) 5-(2-Hydroxyethyl)-4-methylthiazole => 4-Methyl-5-(2-phosphooxyethyl)thiazole. Reaction R04448. No gene is listed for this step.
2) New starting compound: 4-Amino-5-hydroxymethyl-2-methylpyrimidine => 4-Amino-2-methyl-5-(phosphooxymethyl)pyrimidine. ATP + 4-Amino-5-hydroxymethyl-2-methylpyrimidine <=> ADP + 4-Amino-2-methyl-5-(phosphooxymethyl)pyrimidine (R03471, EC 2.7.1.49). Catalysed by hydroxymethylpyrimidine/phosphomethylpyrimidine kinase: HL41_04090.
3) 4-Amino-2-methyl-5-(phosphooxymethyl)pyrimidine => 4-Amino-5-hydroxymethyl-2-methylpyrimidine diphosphate. Reaction R04509 (HL41_04090), as in step 4 of module M00896.
4) 4-Amino-5-hydroxymethyl-2-methylpyrimidine diphosphate + 4-Methyl-5-(2-phosphooxyethyl)thiazole => Thiamin monophosphate. 4-Amino-5-hydroxymethyl-2-methylpyrimidine diphosphate + 4-Methyl-5-(2-phosphooxyethyl)thiazole <=> Diphosphate + Thiamin monophosphate (R03223, EC 2.5.1.3). Catalysed by thiamine-phosphate pyrophosphorylase: HL41_07235.

Further reactions:
* L-Tyrosine => Iminoglycine. L-Tyrosine + S-Adenosyl-L-methionine + Reduced acceptor <=> Iminoglycine + 4-Cresol + 5'-Deoxyadenosine + L-Methionine + Acceptor (R10246, EC 4.1.99.19). Catalysed by 2-iminoacetate synthase: thiH (HL41_08440).
* Thiamin diphosphate => Thiamin triphosphate. Thiamin diphosphate + ADP <=> Thiamin triphosphate + AMP (R11319, EC 2.7.4.3). Catalysed by adenylate kinase: HL41_05340.
* [Enzyme]-cysteine + L-Cysteine => [Enzyme]-S-sulfanylcysteine. [Enzyme]-cysteine + L-Cysteine <=> [Enzyme]-S-sulfanylcysteine + L-Alanine (R07460, EC 2.8.1.7). Catalysed by cysteine desulfurase: HL41_06805.

Modules complete in this genome:
* Thiamine biosynthesis, archaea, AIR (+ NAD+) => TMP/TPP (M00896)
